Toluene degradation - Planktothrix agardhii
KEGG pathway pagh00623
Organism: Planktothrix agardhii (Prokaryotes > Bacteria > Cyanobacteriota > Planktothrix)
Projected from a reference pathway through KEGG orthologs, so not all of it need apply to this organism.
Only part of this genome's gene assignments is listed here.
Class: Metabolism > Xenobiotics biodegradation and metabolism

## Reactions
  3-Chloro-2-methyldienelactone => 3-Chloro-2-methylmaleylacetate. 3-Chloro-2-methyldienelactone + H2O <=> 3-Chloro-2-methylmaleylacetate (R09220, EC 3.1.1.45). Catalysed by carboxymethylenebutenolidase: NIES204_39210.
  2-Chloro-5-methyl-cis-dienelactone => 2-Chloro-5-methylmaleylacetate. 2-Chloro-5-methyl-cis-dienelactone + H2O <=> 2-Chloro-5-methylmaleylacetate (R09222, EC 3.1.1.45). Catalysed by carboxymethylenebutenolidase: NIES204_39210.
